Organism: Rodentibacter ratti. Proteins placed by automatic annotation (unreviewed entries).

Member: phosphatidylglycerol--prolipoprotein diacylglyceryl transferase (EC 2.5.1.145). Genes: lgt (BKG92_05680, A0A1V3KZ18)
  L-cysteinyl-[prolipoprotein] + a 1,2-diacyl-sn-glycero-3-phospho-(1'-sn-glycerol) = an S-1,2-diacyl-sn-glyceryl-L-cysteinyl-[prolipoprotein] + sn-glycerol 1-phosphate + H(+) [RHEA:56712]

Pathway: lipoprotein biosynthesis (diacylglyceryl transfer) (protein modification) in Rodentibacter ratti.
